# Mismatch repair - Bacillus sp. Y1
KEGG pathway bacq03430
Organism: Bacillus sp. Y1 (Prokaryotes > Bacteria > Bacilli > Bacillus)
Projected from a reference pathway through KEGG orthologs, so not all of it need apply to this organism.
Class: Genetic Information Processing > Replication and repair

## Genes
- mutS (DOE78_08605): DNA mismatch repair protein MutS [K03555]
- DOE78_09750: endonuclease MutS2 [K07456]
- DOE78_18275: endonuclease MutS2 [K07456]
- DOE78_08610: DNA mismatch repair endonuclease MutL [K03572]
- pcrA (DOE78_01910): DNA helicase PcrA [K03657; EC 5.6.2.4]
- DOE78_02265: helicase [K03657; EC 5.6.2.4]
- DOE78_06755: ATP-dependent DNA helicase Rep [K03657; EC 5.6.2.4]
- DOE78_13355: helicase [K03657; EC 5.6.2.4]
- DOE78_16855: exodeoxyribonuclease VII large subunit [K03601; EC 3.1.11.6]
- DOE78_16850: exodeoxyribonuclease VII small subunit [K03602; EC 3.1.11.6]
- recJ (DOE78_17795): single-stranded-DNA-specific exonuclease RecJ [K07462; EC 3.1.-.-]
- DOE78_23500: single-stranded DNA-binding protein [K03111]
- DOE78_24630: single-stranded DNA-binding protein [K03111]
- DOE78_18505: DNA polymerase III subunit alpha [K02337; EC 2.7.7.7]
- polC (DOE78_08365): PolC-type DNA polymerase III [K03763; EC 2.7.7.7]
- DOE78_00010: DNA polymerase III subunit beta [K02338; EC 2.7.7.7]
- DOE78_00135: DNA polymerase III subunit gamma/tau [K02343; EC 2.7.7.7]
- DOE78_17530: DNA polymerase III subunit delta [K02340; EC 2.7.7.7]
- DOE78_00210: DNA polymerase III subunit delta' [K02341; EC 2.7.7.7]
- DOE78_04515: exonuclease [K02342; EC 2.7.7.7]
- DOE78_06855: 3'-5' exonuclease [K02342; EC 2.7.7.7]
- DOE78_23555: 3'-5' exonuclease [K02342; EC 2.7.7.7]
- ligA (DOE78_01915): DNA ligase [K01972; EC 6.5.1.2]
